A KEGG organism pathway
Organism: Agrobacterium leguminum (Prokaryotes > Bacteria > Alphaproteobacteria > Agrobacterium)
Projected from a reference pathway through KEGG orthologs, so not all of it need apply to this organism.

Reaction sequence 1
1. Glycerone phosphate <=> D-Glyceraldehyde 3-phosphate. D-Glyceraldehyde 3-phosphate <=> Glycerone phosphate (R01015, EC 5.3.1.1). Catalysed by triosephosphate isomerase (TIM): tpiA (CFBP4996_06420).
2. D-Glyceraldehyde 3-phosphate <=> 3-Phospho-D-glyceroyl phosphate. D-Glyceraldehyde 3-phosphate + Orthophosphate + NAD+ <=> 3-Phospho-D-glyceroyl phosphate + NADH + H+ (R01061, EC 1.2.1.12). Catalysed by glyceraldehyde 3-phosphate dehydrogenase (phosphorylating): gap (CFBP4996_18530).
3. 3-Phospho-D-glyceroyl phosphate <=> 3-Phospho-D-glycerate. ATP + 3-Phospho-D-glycerate <=> ADP + 3-Phospho-D-glyceroyl phosphate (R01512, EC 2.7.2.3). Catalysed by phosphoglycerate kinase: CFBP4996_18545.
4. 3-Phospho-D-glycerate <=> 2-Phospho-D-glycerate. 2-Phospho-D-glycerate <=> 3-Phospho-D-glycerate (R01518, EC 5.4.2.12). Catalysed by 2,3-bisphosphoglycerate-independent phosphoglycerate mutase: gpmI (CFBP4996_16980).
5. 2-Phospho-D-glycerate <=> Phosphoenolpyruvate. 2-Phospho-D-glycerate <=> Phosphoenolpyruvate + H2O (R00658, EC 4.2.1.11). Catalysed by enolase 1/2/3: eno (CFBP4996_05415).
6. Phosphoenolpyruvate => Pyruvate. ATP + Pyruvate <=> ADP + Phosphoenolpyruvate (R00200, EC 2.7.1.40). Catalysed by pyruvate kinase: pyk (CFBP4996_18725).

Reaction sequence 2
1. Pyruvate + Thiamin diphosphate => 2-(alpha-Hydroxyethyl)thiamine diphosphate. Pyruvate + Thiamin diphosphate <=> 2-(alpha-Hydroxyethyl)thiamine diphosphate + CO2 (R00014, EC 1.2.4.1). Catalysed by pyruvate dehydrogenase E1 component subunit alpha: pdhA (CFBP4996_05425); pyruvate dehydrogenase E1 component subunit beta: CFBP4996_05430.
2. 2-(alpha-Hydroxyethyl)thiamine diphosphate + Enzyme N6-(lipoyl)lysine <=> [Dihydrolipoyllysine-residue acetyltransferase] S-acetyldihydrolipoyllysine + Thiamin diphosphate (R03270, EC 1.2.4.1). Catalysed by pyruvate dehydrogenase E1 component subunit alpha: pdhA; pyruvate dehydrogenase E1 component subunit beta: CFBP4996_05430.
3. [Dihydrolipoyllysine-residue acetyltransferase] S-acetyldihydrolipoyllysine <=> Acetyl-CoA + Enzyme N6-(dihydrolipoyl)lysine. Acetyl-CoA + Enzyme N6-(dihydrolipoyl)lysine <=> CoA + [Dihydrolipoyllysine-residue acetyltransferase] S-acetyldihydrolipoyllysine (R02569, EC 2.3.1.12). Catalysed by pyruvate dehydrogenase E2 component (dihydrolipoyllysine-residue acetyltransferase): CFBP4996_05435.
- Alternative to steps 1-3: Pyruvate => Acetyl-CoA. Pyruvate + CoA + NAD+ <=> Acetyl-CoA + CO2 + NADH + H+ (R00209, EC 1.2.1.104). Catalysed by pyruvate dehydrogenase E1 component subunit alpha: pdhA; pyruvate dehydrogenase E1 component subunit beta: CFBP4996_05430; dihydrolipoyl dehydrogenase: lpdA (CFBP4996_05445), lpdA (CFBP4996_11970); pyruvate dehydrogenase E2 component (dihydrolipoyllysine-residue acetyltransferase): CFBP4996_05435.
4. Enzyme N6-(dihydrolipoyl)lysine <=> Enzyme N6-(lipoyl)lysine. Enzyme N6-(dihydrolipoyl)lysine + NAD+ <=> Enzyme N6-(lipoyl)lysine + NADH + H+ (R07618, EC 1.8.1.4). Catalysed by dihydrolipoyl dehydrogenase: lpdA.

Reaction sequence 3 (genes listed for only part of it)
1. alpha-D-Glucose => alpha-D-Glucose 6-phosphate. ATP + alpha-D-Glucose <=> ADP + alpha-D-Glucose 6-phosphate (R01786, EC 2.7.1.2). Catalysed by glucokinase: CFBP4996_13860.
2. alpha-D-Glucose 6-phosphate <=> D-Fructose 6-phosphate (R13199, EC 5.3.1.9). Catalysed by glucose-6-phosphate isomerase: pgi (CFBP4996_00400).
3. D-Fructose 6-phosphate => D-Fructose 1,6-bisphosphate. Reaction R00756 or R05805. No gene is listed for this step.
4. D-Fructose 1,6-bisphosphate <=> Glycerone phosphate + D-Glyceraldehyde 3-phosphate (R01068, EC 4.1.2.13). Catalysed by fructose-bisphosphate aldolase, class I: CFBP4996_18550.
5. Glycerone phosphate <=> D-Glyceraldehyde 3-phosphate. Reaction R01015 (tpiA), as in step 1 of reaction sequence 1.
6. D-Glyceraldehyde 3-phosphate <=> 3-Phospho-D-glyceroyl phosphate. Reaction R01061 (gap), as in step 2 of reaction sequence 1.
7. 3-Phospho-D-glyceroyl phosphate <=> 3-Phospho-D-glycerate. Reaction R01512 (CFBP4996_18545), as in step 3 of reaction sequence 1.
8. 3-Phospho-D-glycerate <=> 2-Phospho-D-glycerate. Reaction R01518 (gpmI), as in step 4 of reaction sequence 1.
9. 2-Phospho-D-glycerate <=> Phosphoenolpyruvate. Reaction R00658 (eno), as in step 5 of reaction sequence 1.
10. Phosphoenolpyruvate => Pyruvate. Reaction R00200 (pyk), as in step 6 of reaction sequence 1.

Further reactions
- Oxaloacetate => Phosphoenolpyruvate. ATP + Oxaloacetate <=> ADP + Phosphoenolpyruvate + CO2 (R00341, EC 4.1.1.49). Catalysed by phosphoenolpyruvate carboxykinase (ATP): CFBP4996_13160.
- alpha-D-Glucose <=> beta-D-Glucose (R01602, EC 5.1.3.3). Catalysed by aldose 1-epimerase: CFBP4996_24880, CFBP4996_12420, CFBP4996_21525.
- beta-D-Glucose => beta-D-Glucose 6-phosphate. ATP + beta-D-Glucose <=> ADP + beta-D-Glucose 6-phosphate (R01600, EC 2.7.1.2). Catalysed by glucokinase: CFBP4996_13860.
- alpha-D-Glucose 6-phosphate <=> beta-D-Glucose 6-phosphate (R02739, EC 5.3.1.9). Catalysed by glucose-6-phosphate isomerase: pgi.
- alpha-D-Glucose 6-phosphate <=> beta-D-Fructose 6-phosphate (R02740, EC 5.3.1.9). Catalysed by glucose-6-phosphate isomerase: pgi.
- D-Fructose 6-phosphate <=> D-Fructose 1,6-bisphosphate. Diphosphate + D-Fructose 6-phosphate <=> Orthophosphate + D-Fructose 1,6-bisphosphate (R00764, EC 2.7.1.90). Catalysed by diphosphate-dependent phosphofructokinase: CFBP4996_08905.
- Pyruvate <=> Phosphoenolpyruvate. ATP + Pyruvate + Orthophosphate <=> AMP + Phosphoenolpyruvate + Diphosphate (R00206, EC 2.7.9.1). Catalysed by pyruvate, orthophosphate dikinase: ppdK (CFBP4996_02345).
- Acetate => Acetyl-CoA. ATP + Acetate + CoA <=> AMP + Diphosphate + Acetyl-CoA (R00235, EC 6.2.1.1). Catalysed by acetyl-CoA synthetase: acs (CFBP4996_12545).
- Acetaldehyde <=> Acetate. Acetaldehyde + NAD+ + H2O <=> Acetate + NADH + H+ (R00710, EC 1.2.1.3). Catalysed by aldehyde dehydrogenase (NAD+): CFBP4996_16615, CFBP4996_20545.
- Acetaldehyde <=> Acetate. Acetaldehyde + NADP+ + H2O <=> Acetate + NADPH + H+ (R00711, EC 1.2.1.-). Catalysed by aldehyde dehydrogenase: CFBP4996_09460.
- Ethanol <=> Acetaldehyde. Ethanol + NADP+ <=> Acetaldehyde + NADPH + H+ (R00746, EC 1.1.1.2). Catalysed by alcohol dehydrogenase (NADP+): CFBP4996_06140, CFBP4996_08360.
- Ethanol <=> Acetaldehyde. Ethanol + NAD+ <=> Acetaldehyde + NADH + H+ (R00754, EC 1.1.1.1). Catalysed by alcohol dehydrogenase: CFBP4996_06300, CFBP4996_09065; S-(hydroxymethyl)glutathione dehydrogenase / alcohol dehydrogenase: CFBP4996_06705; alcohol dehydrogenase, propanol-preferring: adhP (CFBP4996_01430).
- D-Glucose 1-phosphate <=> alpha-D-Glucose 6-phosphate (R00959, EC 5.4.2.2). Catalysed by phosphoglucomutase: CFBP4996_21480.

The pathway described above: Glycolysis / Gluconeogenesis - Agrobacterium leguminum
KEGG pathway aleg00010
Class: Metabolism > Carbohydrate metabolism

Modules complete in this genome
- Glycolysis, core module involving three-carbon compounds (M00002)
- Pyruvate oxidation, pyruvate => acetyl-CoA (M00307)
